Organism: Homo sapiens. Proteins placed by automatic annotation (unreviewed entries).

Member: sulfate adenylyltransferase (EC 2.7.7.4); adenylyl-sulfate kinase (EC 2.7.1.25). Genes: PAPSS1 (Q05BW9)
  sulfate + ATP + H(+) = adenosine 5'-phosphosulfate + diphosphate [RHEA:18133]
  adenosine 5'-phosphosulfate + ATP = 3'-phosphoadenylyl sulfate + ADP + H(+) [RHEA:24152]
Other members. Genes: B4DWB5, PAPSS2 (hCG_23331, Q5TB52)

Pathway: sulfate assimilation (sulfur metabolism) in Homo sapiens.
